Histidine metabolism in Vanderwaltozyma polyspora (strain ATCC 22028 / DSM 70294)
Subsystem of Path2Models BMID000000141755, a genome-scale metabolic model of Vanderwaltozyma polyspora (strain ATCC 22028 / DSM 70294). It holds 12 reactions and 9 genes.
The model assigns no subsystems; reactions are grouped by the KEGG pathway of their KEGG reaction, so a group may be only a fragment of its pathway. Arrows are two-way because the pipeline did not curate directions.

- ATP + 5-phosphoribosyl diphosphate <=> diphosphate(3-) + 1-(5-phospho-D-ribosyl)-ATP in the intracellular. 1-(5-phospho-D-ribosyl)-ATP:diphosphate phospho-alpha-D-ribosyl-transferase (EC 2.4.2.17), encoded by HIS1 [Kpol_1055p29].
- H(+) + diphosphate(3-) + 1-(5-phosphoribosyl)-5'-AMP <=> 1-(5-phospho-D-ribosyl)-ATP + H2O in the intracellular. Phosphoribosyl-ATP pyrophosphohydrolase (EC 3.6.1.31), encoded by HIS4 [Kpol_2002p40].
- 3-(imidazol-4-yl)-2-oxopropyl phosphate(2-) + L-glutamate <=> L-histidinol phosphate(1-) + 2-oxoglutarate in the intracellular. 5-Amino-2-oxopentanoate:2-oxoglutarate aminotransferase (EC 2.6.1.9), encoded by HIS5 [Kpol_1039p22].
- L-histidinol(1+) + phosphate <=> L-histidinol phosphate(1-) + H2O in the intracellular. L-Histidinol-phosphate phosphohydrolase (EC 3.1.3.15), encoded by HIS2 [Kpol_1018p127].
- 3-(imidazol-4-yl)-2-oxopropyl phosphate(2-) + H2O <=> D-erythro-1-(imidazol-4-yl)glycerol 3-phosphate(2-) in the intracellular. D-erythro-1-(Imidazol-4-yl)glycerol 3-phosphate hydro-lyase (EC 4.2.1.19), encoded by HIS3 [Kpol_479p10].
- 1-(5-phospho-D-ribosyl)-5-[(5-phospho-D-ribosylamino)methylideneamino]imidazole-4-carboxamide(4-) <=> 5-[(5-phospho-1-deoxy-D-ribulos-1-ylimino)methylamino]-1-(5-phospho-D-ribosyl)imidazole-4-carboxamide in the intracellular. N-(5'-Phospho-D-ribosylformimino)-5-amino-1- (5''-phospho-D-ribosyl)-4-imidazolecarboxamide ketol-isomerase (EC 5.3.1.16), encoded by HIS6 [Kpol_1063p12].
- 1-(5-phospho-D-ribosyl)-5-[(5-phospho-D-ribosylamino)methylideneamino]imidazole-4-carboxamide(4-) <=> 1-(5-phosphoribosyl)-5'-AMP + H2O in the intracellular. 1-(5-phospho-D-ribosyl)-AMP 1,6-hydrolase (EC 3.5.4.19), encoded by HIS4 [Kpol_2002p40].
- H(+) + S-adenosyl-L-homocysteine + N(pros)-methyl-L-histidine <=> L-histidine zwitterion + S-adenosyl-L-methionine in the intracellular. S-adenosyl-L-methionine:L-histidine N-methyltransferase (EC 2.1.1.-), encoded by RMT2 [Kpol_1004p62].
- H2O + L-histidinal + NAD(+) <=> 2 H(+) + NADH(2-) + L-histidine zwitterion in the intracellular. L-histidinal:NAD+ oxidoreductase (EC 1.1.1.23), encoded by HIS4 [Kpol_2002p40].
- 2 H(+) + NADH(2-) + imidazole-4-acetate <=> imidazole-4-acetaldehyde + H2O + NAD(+) in the intracellular. Imidazole acetaldehyde:NAD+ oxidoreductase (EC 1.2.1.3), encoded by ALD4 [Kpol_538p48].
- H2O + 1-methylimidazole-4-acetaldehyde + NAD(+) <=> H(+) + H(+) + NADH(2-) + 3-Methylimidazoleacetic acid in the intracellular. 3-Methylimidazole acetaldehyde:NAD+ oxidoreductase (EC 1.2.1.5), encoded by Kpol_534p18.
- H(+) + NADH(2-) + L-histidinal <=> L-histidinol(1+) + NAD(+) in the intracellular. L-Histidinol:NAD+ oxidoreductase (EC 1.1.1.23), encoded by HIS4 [Kpol_2002p40].